A KEGG organism pathway
Organism: Marinibacterium sp. SX1 (Prokaryotes > Bacteria > Alphaproteobacteria > Marinibacterium)
Genes are placed on KEGG's reference pathway by orthology. The organism may not use every step.
Only part of this genome's gene assignments is listed here.

[Reactions]
- UDP-2,3-bis(3-hydroxytetradecanoyl)glucosamine + Lipid X => Lipid A disaccharide. UDP-2,3-bis(3-hydroxytetradecanoyl)glucosamine + Lipid X <=> UDP + Lipid A disaccharide (R04606, EC 2.4.1.182). Catalysed by lipid-A-disaccharide synthase: lpxB (ACK3BB_13390).
- Lipid A disaccharide => 2,3,2'3'-Tetrakis(3-hydroxytetradecanoyl)-D-glucosaminyl-1,6-beta-D-glucosamine 1,4'-bisphosphate. ATP + Lipid A disaccharide <=> ADP + 2,3,2'3'-Tetrakis(3-hydroxytetradecanoyl)-D-glucosaminyl-1,6-beta-D-glucosamine 1,4'-bisphosphate (R04657, EC 2.7.1.130). Catalysed by tetraacyldisaccharide 4'-kinase: lpxK (ACK3BB_00555).

This pathway is Lipopolysaccharide biosynthesis - Marinibacterium sp. SX1.
KEGG pathway masx00540
Class: Metabolism > Glycan biosynthesis and metabolism
